Pathway: Ascorbate and aldarate metabolism - Brachybacterium faecium
KEGG pathway bfa00053
Organism: Brachybacterium faecium (Prokaryotes > Bacteria > Actinomycetota > Brachybacterium)
The steps and any description are KEGG's general ones. This genome's genes are matched to them by orthology.
Class: Metabolism > Carbohydrate metabolism

[Reactions]
* UDP-glucose => UDP-glucuronate. UDP-glucose + H2O + 2 NAD+ <=> UDP-glucuronate + 2 NADH + 2 H+ (R00286, EC 1.1.1.22). Catalysed by UDPglucose 6-dehydrogenase: Bfae_02040.
* L-Ribulose 5-phosphate <=> D-Xylulose 5-phosphate (R05850, EC 5.1.3.4). Catalysed by L-ribulose-5-phosphate 4-epimerase: Bfae_29510.
* L-Galactose => L-Galactono-1,4-lactone. L-Galactose + NAD+ <=> L-Galactono-1,4-lactone + NADH + H+ (R07675, EC 1.1.1.122). Catalysed by D-threo-aldose 1-dehydrogenase: Bfae_00660.
* D-Glucuronolactone <=> D-Glucarate. D-Glucuronolactone + NAD+ + 2 H2O <=> D-Glucarate + NADH + H+ (R02957, EC 1.2.1.3). Catalysed by aldehyde dehydrogenase (NAD+): Bfae_02560.
* 2,5-Dioxopentanoate <=> 2-Oxoglutarate. 2,5-Dioxopentanoate + NADP+ + H2O <=> 2-Oxoglutarate + NADPH + H+ (R00264, EC 1.2.1.3). Catalysed by aldehyde dehydrogenase (NAD+): Bfae_02560.
